Inorganic Ion Transport and Metabolism in Photobacterium proteolyticum 13 12
Subsystem of EMBL GEMs Photobacterium proteolyticum 13 12, a genome-scale metabolic model of Photobacterium proteolyticum 13 12. It holds 47 reactions and 47 genes.
The model file names no subsystems; reactions are grouped by the subsystem or pathway that their identifiers have in BiGG, VMH, KEGG or MetaCyc, so a group may be only a fragment of its pathway.

1. Arsenate reductase (ASR), EC 1.20.4.1
   Arsenate + 2 Reduced glutathione -> Arsenite + Oxidized glutathione + H2O  (cytosol)
   Genes: WP_075765045.1

2. Calcium / sodium antiporter (1:1) (CAt6pp)
   Calcium [cytosol] + Sodium [periplasm] <-> Sodium [cytosol] + Calcium [periplasm]
   Genes: WP_075762389.1

3. Chloride transport out via proton antiport (2:1) (periplasm) (CLt3_2pp)
   H+ [cytosol] + 2 Chloride [periplasm] -> 2 Chloride [cytosol] + H+ [periplasm]
   Genes: WP_075762594.1

4. Cuprous Oxidase (Cu+1) (CU1Opp), EC 1.16.3
   4 Cu+ + 4 H+ + O2 -> 4 Cu2+ + 2 H2O  (periplasm)
   Genes: WP_075762756.1

5. Copper transport in via permease (no H+) (CU2tpp)
   Cu2+ [periplasm] -> Cu2+ [cytosol]

6. Copper (Cu+2) ABC transporter (periplasm) (CU2abcpp), EC 3.6.3.4
   ATP [cytosol] + Cu2+ [cytosol] + H2O [cytosol] -> ADP [cytosol] + H+ [cytosol] + Phosphate [cytosol] + Cu2+ [periplasm]
   Genes: WP_075765279.1 or WP_075767777.1

7. Cyanide sulfurtransferase (periplasmic) (CYANSTpp), EC 2.8.1.1
   Hydrogen cyanide + Thiosulfate -> H+ + Sulfite + Thiocyanate  (periplasm)
   Genes: WP_075763594.1 or WP_075765394.1

8. Iron (II) transport via ABC system (periplasm) (FE2abcpp)
   ATP [cytosol] + H2O [cytosol] + Fe2+ [periplasm] -> ADP [cytosol] + Fe2+ [cytosol] + H+ [cytosol] + Phosphate [cytosol]
   Genes: WP_075768311.1 or WP_083651880.1

9. Iron transport from ferric-dicitrate via ABC system (periplasm) (FE3DCITabcpp)
   ATP [cytosol] + H2O [cytosol] + Fe(III)dicitrate [periplasm] -> ADP [cytosol] + 2 Citrate [cytosol] + Fe3+ [cytosol] + H+ [cytosol] + Phosphate [cytosol]
   Genes: WP_075766744.1 and WP_075766745.1 and WP_075766746.1

10. Fe-enterobactin transport via ABC system (periplasm) (FEENTERabcpp), EC 3.6.3.34
   ATP [cytosol] + H2O [cytosol] + Fe-enterobactin [periplasm] -> ADP [cytosol] + Fe-enterobactin [cytosol] + H+ [cytosol] + Phosphate [cytosol]

11. Fe-enterobactin reduction (Fe(III)-unloading) (FEENTERR3)
   2 Fe-enterobactin + Reduced riboflavin -> 2 Enterochelin + 2 Fe2+ + 2 H+ + Riboflavin  (cytosol)

12. Enterochelin Esterase (ENTERES), EC 3.1.1
   Enterochelin + 3 H2O -> 3 2,3-dihydroxybenzoylserine + 3 H+  (cytosol)

13. Enterochelin transport (secretion periplasm) (FEENTERtex)
   Enterochelin [periplasm] + H+ [periplasm] -> H+ [cytosol] + Enterochelin [extracellular space]
   Genes: WP_075767076.1

14. Ferroxidase (FEROpp), EC 1.16.3.1
   4 Fe2+ + 4 H+ + O2 -> 4 Fe3+ + 2 H2O  (periplasm)
   Genes: WP_075762756.1

15. Iron (III) transport via ABC system (periplasm to cytoplasm) (FE3abcpp), EC 3.6.3.30
   ATP [cytosol] + H2O [cytosol] + Fe3+ [periplasm] -> ADP [cytosol] + Fe3+ [cytosol] + H+ [cytosol] + Phosphate [cytosol]
   Genes: WP_075762330.1 and WP_075762331.1 and WP_075762332.1

16. Ferrioxamine Fe III reduction and offloading (FEROXEFER3)
   Reduced riboflavin + 2 Ferrioxamine-E-fe -> 2 Fe2+ + 2 H+ + Riboflavin + 2 Ferrioxamine-E  (cytosol)

17. Mercury (Hg+2) ABC transporter (periplasm) (HG2abcpp)
   ATP [cytosol] + H2O [cytosol] + Hg2+ [cytosol] -> ADP [cytosol] + H+ [cytosol] + Phosphate [cytosol] + Hg2+ [periplasm]
   Genes: WP_075765279.1

18. Magnesium (Mg+2) ABC transporter (ubtake, periplasm) (MG2uabcpp), EC 3.6.3.2
   ATP [cytosol] + H2O [cytosol] + Magnesium [periplasm] -> ADP [cytosol] + H+ [cytosol] + Magnesium [cytosol] + Phosphate [cytosol]
   Genes: WP_075767466.1 or WP_075768200.1

19. Manganese (Mn+2) transport out via proton antiport (periplasm) (MN2t3pp)
   Mn2+ [cytosol] + H+ [periplasm] -> H+ [cytosol] + Mn2+ [periplasm]
   Genes: WP_075768253.1

20. Molybdate transport via ABC system (periplasm) (MOBDabcpp), EC 3.6.3.29
   ATP [cytosol] + H2O [cytosol] + Molybdate [periplasm] -> ADP [cytosol] + H+ [cytosol] + Molybdate [cytosol] + Phosphate [cytosol]
   Genes: WP_075765964.1 and WP_075765966.1 and WP_075765968.1

21. Nitrious oxide transport (diffusion) (N2Otpp)
   Nitrous oxide [periplasm] <-> Nitrous oxide [cytosol]
   Genes: none (spontaneous)

22. Sodium proton antiporter (H:NA is 1.5) (periplasm) (NAt3_1p5pp)
   2 Sodium [cytosol] + 3 H+ [periplasm] -> 3 H+ [cytosol] + 2 Sodium [periplasm]
   Genes: WP_075764916.1

23. Sodium proton antiporter (H:NA is 2) (periplasm) (NAt3_2pp)
   Sodium [cytosol] + 2 H+ [periplasm] -> 2 H+ [cytosol] + Sodium [periplasm]
   Genes: WP_075762544.1 or WP_075764645.1

24. Sodium transport out via proton antiport (cytoplasm to periplasm) (NAt3pp)
   Sodium [cytosol] + H+ [periplasm] -> H+ [cytosol] + Sodium [periplasm]
   Genes: WP_075762127.1 or WP_075762678.1 or WP_075764530.1 or WP_075766166.1 or WP_075767758.1

25. Ammonia reversible transport (periplasm) (NH4tpp)
   Ammonium [periplasm] <-> Ammonium [cytosol]
   Genes: none (spontaneous)

26. NO transport (diffusion) (NOtpp)
   Nitric oxide [periplasm] <-> Nitric oxide [cytosol]
   Genes: none (spontaneous)

27. O2 transport via diffusion (periplasm) (O2tpp)
   O2 [periplasm] <-> O2 [cytosol]
   Genes: none (spontaneous)

28. Phosphate transport via ABC system (uptake, periplasm) (PIuabcpp), EC 3.6.3.27
   ATP [cytosol] + H2O [cytosol] + Phosphate [periplasm] -> ADP [cytosol] + H+ [cytosol] + 2 Phosphate [cytosol]
   Genes: WP_075763614.1 and WP_075763618.1 and WP_075763619.1 and WP_075763620.1

29. Salmochelin S4 Fe III transport via ABC system periplasm (SALCHS4FEabcpp)
   ATP [cytosol] + H2O [cytosol] + Salmochelin-S4-Fe-III [periplasm] -> ADP [cytosol] + H+ [cytosol] + Phosphate [cytosol] + Salmochelin-S4-Fe-III [cytosol]

30. Salmochelin S4 Fe III reduction Fe III unloading (SALCHS4FER3)
   Reduced riboflavin + 2 Salmochelin-S4-Fe-III -> 2 Fe2+ + 2 H+ + Riboflavin + 2 Salmochelin-S4  (cytosol)

31. Salmochelin S4 transport secretion periplasm (SALCHS4tex)
   H+ [periplasm] + Salmochelin-S4 [periplasm] -> H+ [cytosol] + Salmochelin-S4 [extracellular space]

32. Sulfate transport in via proton symport (periplasm to cytoplasm) (SO4t2pp)
   H+ [periplasm] + Sulfate [periplasm] -> H+ [cytosol] + Sulfate [cytosol]
   Genes: WP_075765018.1

33. Sulfate transport via ABC system (periplasm) (SULabcpp), EC 3.6.3.25
   ATP [cytosol] + H2O [cytosol] + Sulfate [periplasm] -> ADP [cytosol] + H+ [cytosol] + Phosphate [cytosol] + Sulfate [cytosol]
   Genes: WP_075765964.1 and WP_075765966.1 and WP_075765968.1

34. Cadmium (Cd+2) ABC transporter (periplasm) (CD2abcpp), EC 3.6.3.46
   ATP [cytosol] + Cadmium [cytosol] + H2O [cytosol] -> ADP [cytosol] + H+ [cytosol] + Phosphate [cytosol] + Cadmium [periplasm]
   Genes: WP_075765279.1

35. Cadmium (+2) transport in via permease (no H+) (CD2tpp)
   Cadmium [periplasm] -> Cadmium [cytosol]

36. Cadmium (Cd+2) transport out via proton antiport (periplasm) (CD2t3pp)
   Cadmium [cytosol] + H+ [periplasm] -> H+ [cytosol] + Cadmium [periplasm]
   Genes: WP_075768253.1

37. Cobalt (Co+2) ABC transporter (periplasm) (COBALT2abcpp)
   ATP [cytosol] + Co2+ [cytosol] + H2O [cytosol] -> ADP [cytosol] + H+ [cytosol] + Phosphate [cytosol] + Co2+ [periplasm]
   Genes: WP_075765279.1

38. Cobalt II transport via ABC system periplasm I (Cobalt2abcppI)
   ATP [cytosol] + H2O [cytosol] + Co2+ [periplasm] -> ADP [cytosol] + Co2+ [cytosol] + H+ [cytosol] + Phosphate [cytosol]
   Genes: WP_075762248.1 and WP_075762249.1 and WP_075762250.1

39. Cobalt (Co+2) transport out via proton antiport (periplasm) (COBALT2t3pp)
   Co2+ [cytosol] + H+ [periplasm] -> H+ [cytosol] + Co2+ [periplasm]
   Genes: WP_075768253.1

40. Potassium transport in via proton symport (periplasm) (Kt2pp)
   H+ [periplasm] + Potassium [periplasm] -> H+ [cytosol] + Potassium [cytosol]
   Genes: WP_075761989.1 or (WP_075761989.1 and WP_075762047.1) or (WP_075761989.1 and WP_075766536.1) or (WP_075761989.1 and WP_075762047.1 and WP_075766536.1)

41. Potassium transport out via proton antiport (periplasm) (Kt3pp)
   Potassium [cytosol] + H+ [periplasm] -> H+ [cytosol] + Potassium [periplasm]
   Genes: WP_075762127.1 or WP_075762678.1 or WP_075762935.1 or WP_075765159.1 or WP_075767758.1

42. Nickle (Ni+2) ABC transporter (periplasm) (NI2abcpp), EC 3.6.3.24
   ATP [cytosol] + H2O [cytosol] + Nickel [cytosol] -> ADP [cytosol] + H+ [cytosol] + Phosphate [cytosol] + Nickel [periplasm]
   Genes: WP_075765279.1

43. Nickel transport via ABC system (uptake, periplasm) (NI2uabcpp), EC 3.6.3.24
   ATP [cytosol] + H2O [cytosol] + Nickel [periplasm] -> ADP [cytosol] + H+ [cytosol] + Nickel [cytosol] + Phosphate [cytosol]
   Genes: WP_075762248.1 and WP_075762249.1 and WP_075762250.1

44. Nickle (Ni+2) transport out via proton antiport (periplasm) (NI2t3pp)
   Nickel [cytosol] + H+ [periplasm] -> H+ [cytosol] + Nickel [periplasm]
   Genes: WP_075768253.1

45. Zinc (Zn+2) ABC transporter, efflux (periplasm) (ZN2abcpp), EC 3.6.3.5
   ATP [cytosol] + H2O [cytosol] + Zinc [cytosol] -> ADP [cytosol] + H+ [cytosol] + Phosphate [cytosol] + Zinc [periplasm]
   Genes: WP_075765279.1

46. Zinc (Zn+2) transport via ABC system (periplasm) (ZNabcpp), EC 3.6.3.5
   ATP [cytosol] + H2O [cytosol] + Zinc [periplasm] -> ADP [cytosol] + H+ [cytosol] + Phosphate [cytosol] + Zinc [cytosol]
   Genes: WP_075768305.1 and WP_075768306.1 and WP_075768307.1

47. Zinc (Zn+2) transport out via proton antiport (periplasm) (ZN2t3pp)
   Zinc [cytosol] + H+ [periplasm] -> H+ [cytosol] + Zinc [periplasm]
   Genes: WP_075768253.1